Protein modification > targeting peptide maturation > endomembrane system > gamma secretase complex > component PEN2
Olea europaea, MapMan bin assignment (PLAZA 5.0)

Identifier: 18.11.1.5.3
Parent bin: Protein modification > targeting peptide maturation > endomembrane system > gamma secretase complex

Genes assigned to this bin (2):
- Oeu004242.1
- Oeu050125.1
